Polypeptide chain elongation in Pseudoclavibacter endophyticus

Class: Protein biosynthesis. Proteins placed by automatic annotation (unreviewed entries).

Other members. Genes: efp (F8O04_07735, A0A6H9WUC2)
